Glycerophospholipid metabolism in Methylomonas lenta R 45370
Subsystem of EMBL GEMs Methylomonas lenta R 45370, a genome-scale metabolic model of Methylomonas lenta R 45370. It holds 144 reactions and 18 genes.
The model file names no subsystems; reactions are grouped by the subsystem or pathway that their identifiers have in BiGG, VMH, KEGG or MetaCyc, so a group may be only a fragment of its pathway.

1. Acyl-(acyl carrier protein):phosphate acyltransferase (C12:0)
   Dodecanoyl-ACP (n-C12:0ACP) + H+ + Phosphate -> Acyl carrier protein + Dodecanoly-phosphate (n-C12:0)  (cytosol)
   Genes: WP_083960635.1 or (WP_066988161.1 and WP_083960635.1)

2. Acyl-phosphate:glycerol-3-phosphate acyltransferase (C12:0)
   Dodecanoly-phosphate (n-C12:0) + Glycerol 3-phosphate -> 1-dodecanoyl-sn-glycerol 3-phosphate + H+ + Phosphate  (cytosol)
   Genes: WP_066976507.1

3. 1-tetradecanoyl-sn-glycerol 3-phosphate O-acyltransferase (n-C12:0), EC 2.3.1.51
   1-dodecanoyl-sn-glycerol 3-phosphate + Dodecanoyl-ACP (n-C12:0ACP) -> Acyl carrier protein + 1,2-didodecanoyl-sn-glycerol 3-phosphate  (cytosol)
   Genes: WP_066980163.1

4. CDP-diacylglycerol synthetase (n-C12:0), EC 2.7.7.41
   CTP + H+ + 1,2-didodecanoyl-sn-glycerol 3-phosphate -> CDP-1,2-didodecanoylglycerol + Diphosphate  (cytosol)
   Genes: WP_066981847.1

5. Phosphatidylglycerol synthase (n-C12:0), EC 2.7.8.5
   CDP-1,2-didodecanoylglycerol + Glycerol 3-phosphate -> CMP + H+ + Phosphatidylglycerophosphate (didodecanoyl, n-C12:0)  (cytosol)
   Genes: WP_066983210.1

6. Phosphatidylglycerol phosphate phosphatase (n-C14:0), EC 3.1.3.27
   H2O + Phosphatidylglycerophosphate (didodecanoyl, n-C12:0) -> Phosphatidylglycerol (didodecanoyl, n-C12:0) + Phosphate  (cytosol)
   Genes: WP_083960621.1

7. Phosphatidylserine syntase (n-C12:0), EC 2.7.8.8
   CDP-1,2-didodecanoylglycerol + L-Serine -> CMP + H+ + Phosphatidylserine (didodecanoyl, n-C12:0)  (cytosol)
   Genes: WP_066984612.1

8. Phosphatidylserine decarboxylase (n-C12:0), EC 4.1.1.65
   H+ + Phosphatidylserine (didodecanoyl, n-C12:0) -> CO2 + Phosphatidylethanolamine (didodecanoyl, n-C12:0)  (cytosol)
   Genes: WP_066984470.1

9. Phosphatidate phosphatase (n-C12:0)
   H2O + 1,2-didodecanoyl-sn-glycerol 3-phosphate -> 1,2-Diacyl-sn-glycerol (didodecanoyl, n-C12:0) + Phosphate  (cytosol)

10. Diacylglycerol kinase (n-C12:0)
   1,2-Diacyl-sn-glycerol (didodecanoyl, n-C12:0) + ATP -> ADP + H+ + 1,2-didodecanoyl-sn-glycerol 3-phosphate  (cytosol)
   Genes: WP_066979413.1

11. Acylphosphatase (C12:0)
   Dodecanoly-phosphate (n-C12:0) + H2O -> Dodecanoate (n-C12:0) + 2 H+ + Phosphate  (cytosol)
   Genes: WP_066986393.1

12. 2-acyl-glycerophospho-ethanolamine acyltransferase (n-C12:0)
   2-Acyl-sn-glycero-3-phosphoethanolamine (n-C12:0) + ATP + Dodecanoate (n-C12:0) -> AMP + Phosphatidylethanolamine (didodecanoyl, n-C12:0) + Diphosphate  (cytosol)
   Genes: WP_066980032.1

13. 2-acyl-glycerophospho-glycerol acyltransferase (n-C12:0)
   2-Acyl-sn-glycero-3-phosphoglycerol (n-C12:0) + ATP + Dodecanoate (n-C12:0) -> AMP + Phosphatidylglycerol (didodecanoyl, n-C12:0) + Diphosphate  (cytosol)
   Genes: WP_066980032.1

14. Acyl-(acyl carrier protein):phosphate acyltransferase (C14:0)
   H+ + Myristoyl-ACP (n-C14:0ACP) + Phosphate -> Acyl carrier protein + Tetradecanoyl-phosphate (n-C14:0)  (cytosol)
   Genes: WP_083960635.1 or (WP_066988161.1 and WP_083960635.1)

15. Acyl-phosphate:glycerol-3-phosphate acyltransferase (C14:0)
   Glycerol 3-phosphate + Tetradecanoyl-phosphate (n-C14:0) -> 1-tetradecanoyl-sn-glycerol 3-phosphate + H+ + Phosphate  (cytosol)
   Genes: WP_066976507.1

16. 1-tetradecanoyl-sn-glycerol 3-phosphate O-acyltransferase (n-C14:0), EC 2.3.1.51
   1-tetradecanoyl-sn-glycerol 3-phosphate + Myristoyl-ACP (n-C14:0ACP) -> Acyl carrier protein + 1,2-ditetradecanoyl-sn-glycerol 3-phosphate  (cytosol)
   Genes: WP_066980163.1

17. CDP-diacylglycerol synthetase (n-C14:0), EC 2.7.7.41
   CTP + H+ + 1,2-ditetradecanoyl-sn-glycerol 3-phosphate -> CDP-1,2-ditetradecanoylglycerol + Diphosphate  (cytosol)
   Genes: WP_066981847.1

18. Phosphatidylglycerol synthase (n-C14:0)
   CDP-1,2-ditetradecanoylglycerol + Glycerol 3-phosphate -> CMP + H+ + Phosphatidylglycerophosphate (ditetradecanoyl, n-C14:0)  (cytosol)
   Genes: WP_066983210.1

19. Phosphatidylglycerol phosphate phosphatase (n-C14:0)
   H2O + Phosphatidylglycerophosphate (ditetradecanoyl, n-C14:0) -> Phosphatidylglycerol (ditetradecanoyl, n-C14:0) + Phosphate  (cytosol)
   Genes: WP_083960621.1

20. Phosphatidate phosphatase (n-C14:0)
   H2O + 1,2-ditetradecanoyl-sn-glycerol 3-phosphate -> 1,2-Diacyl-sn-glycerol (ditetradecanoyl, n-C14:0) + Phosphate  (cytosol)

21. Diacylglycerol kinase (n-C14:0)
   1,2-Diacyl-sn-glycerol (ditetradecanoyl, n-C14:0) + ATP -> ADP + H+ + 1,2-ditetradecanoyl-sn-glycerol 3-phosphate  (cytosol)
   Genes: WP_066979413.1

22. Acylphosphatase (C14:0)
   H2O + Tetradecanoyl-phosphate (n-C14:0) -> 2 H+ + Phosphate + Tetradecanoate (n-C14:0)  (cytosol)
   Genes: WP_066986393.1

23. 2-acyl-glycerophospho-ethanolamine acyltransferase (n-C14:0)
   2-Acyl-sn-glycero-3-phosphoethanolamine (n-C14:0) + ATP + Tetradecanoate (n-C14:0) -> AMP + Phosphatidylethanolamine (ditetradecanoyl, n-C14:0) + Diphosphate  (cytosol)
   Genes: WP_066980032.1

24. 2-acyl-glycerophospho-glycerol acyltransferase (n-C14:0)
   2-Acyl-sn-glycero-3-phosphoglycerol (n-C14:0) + ATP + Tetradecanoate (n-C14:0) -> AMP + Phosphatidylglycerol (ditetradecanoyl, n-C14:0) + Diphosphate  (cytosol)
   Genes: WP_066980032.1

25. Acyl-(acyl carrier protein):phosphate acyltransferase (C14:1)
   H+ + Phosphate + Cis-tetradec-7-enoyl-[acyl-carrier protein] (n-C14:1) -> Acyl carrier protein + Tetradecanoyl-phosphate (n-C14:1)  (cytosol)
   Genes: WP_083960635.1 or (WP_066988161.1 and WP_083960635.1)

26. Acyl-phosphate:glycerol-3-phosphate acyltransferase (C14:1)
   Glycerol 3-phosphate + Tetradecanoyl-phosphate (n-C14:1) -> 1-tetradec-7-enoyl-sn-glycerol 3-phosphate + H+ + Phosphate  (cytosol)
   Genes: WP_066976507.1

27. 1-tetradec-7-enoyl-sn-glycerol 3-phosphate O-acyltransferase (n-C14:1), EC 2.3.1.51
   1-tetradec-7-enoyl-sn-glycerol 3-phosphate + Cis-tetradec-7-enoyl-[acyl-carrier protein] (n-C14:1) -> Acyl carrier protein + 1,2-ditetradec-7-enoyl-sn-glycerol 3-phosphate  (cytosol)
   Genes: WP_066980163.1

28. CDP-diacylglycerol synthetase (n-C14:1), EC 2.7.7.41
   CTP + H+ + 1,2-ditetradec-7-enoyl-sn-glycerol 3-phosphate -> CDP-1,2-ditetradec-7-enoylglycerol + Diphosphate  (cytosol)
   Genes: WP_066981847.1

29. Phosphatidylglycerol synthase (n-C14:1)
   CDP-1,2-ditetradec-7-enoylglycerol + Glycerol 3-phosphate -> CMP + H+ + Phosphatidylglycerophosphate (ditetradec-7-enoyl, n-C14:1)  (cytosol)
   Genes: WP_066983210.1

30. Phosphatidylglycerol phosphate phosphatase (n-C14:1)
   H2O + Phosphatidylglycerophosphate (ditetradec-7-enoyl, n-C14:1) -> Phosphatidylglycerol (ditetradec-7-enoyl, n-C14:1) + Phosphate  (cytosol)
   Genes: WP_083960621.1

31. Acylphosphatase (C14:1)
   H2O + Tetradecanoyl-phosphate (n-C14:1) -> 2 H+ + Phosphate + Tetradecenoate (n-C14:1)  (cytosol)
   Genes: WP_066986393.1

32. 2-acyl-glycerophospho-ethanolamine acyltransferase (n-C14:1)
   2-Acyl-sn-glycero-3-phosphoethanolamine (n-C14:1) + ATP + Tetradecenoate (n-C14:1) -> AMP + Phosphatidylethanolamine (ditetradec-7-enoyl, n-C14:1) + Diphosphate  (cytosol)
   Genes: WP_066980032.1

33. 2-acyl-glycerophospho-glycerol acyltransferase (n-C14:1)
   2-Acyl-sn-glycero-3-phosphoglycerol (n-C14:1) + ATP + Tetradecenoate (n-C14:1) -> AMP + Phosphatidylglycerol (ditetradec-7-enoyl, n-C14:1) + Diphosphate  (cytosol)
   Genes: WP_066980032.1

34. Acyl-(acyl carrier protein):phosphate acyltransferase (C16:0)
   H+ + Palmitoyl-ACP (n-C16:0ACP) + Phosphate -> Acyl carrier protein + Hexadecanoyl-phosphate (n-C16:0)  (cytosol)
   Genes: WP_083960635.1 or (WP_066988161.1 and WP_083960635.1)

35. Acyl-phosphate:glycerol-3-phosphate acyltransferase (C16:0)
   Glycerol 3-phosphate + Hexadecanoyl-phosphate (n-C16:0) -> 1-hexadecanoyl-sn-glycerol 3-phosphate + H+ + Phosphate  (cytosol)
   Genes: WP_066976507.1

36. 1-hexadecanoyl-sn-glycerol 3-phosphate O-acyltransferase (n-C16:0), EC 2.3.1.51
   1-hexadecanoyl-sn-glycerol 3-phosphate + Palmitoyl-ACP (n-C16:0ACP) -> Acyl carrier protein + 1,2-dihexadecanoyl-sn-glycerol 3-phosphate  (cytosol)
   Genes: WP_066980163.1

37. CDP-diacylglycerol synthetase (n-C16:0), EC 2.7.7.41
   CTP + H+ + 1,2-dihexadecanoyl-sn-glycerol 3-phosphate -> CDP-1,2-dihexadecanoylglycerol + Diphosphate  (cytosol)
   Genes: WP_066981847.1

38. CDPPT160
   CDP-1,2-dihexadecanoylglycerol + Myo-Inositol -> CMP + H+ + Phosphatidyl 1D myo inositol  (cytosol)

39. Phosphatidylglycerol synthase (n-C16:0), EC 2.7.8.5
   CDP-1,2-dihexadecanoylglycerol + Glycerol 3-phosphate -> CMP + H+ + Phosphatidylglycerophosphate (dihexadecanoyl, n-C16:0)  (cytosol)
   Genes: WP_066983210.1 or WP_066984360.1

40. Phosphatidylglycerol phosphate phosphatase (n-C16:0), EC 3.1.3.27
   H2O + Phosphatidylglycerophosphate (dihexadecanoyl, n-C16:0) -> Phosphatidylglycerol (dihexadecanoyl, n-C16:0) + Phosphate  (cytosol)
   Genes: WP_083960621.1

41. Phosphatidylserine syntase (n-C16:0), EC 2.7.8.8
   CDP-1,2-dihexadecanoylglycerol + L-Serine -> CMP + H+ + Phosphatidylserine (dihexadecanoyl, n-C16:0)  (cytosol)
   Genes: WP_066984360.1 or WP_066984612.1

42. Phosphatidylserine decarboxylase (n-C16:0), EC 4.1.1.65
   H+ + Phosphatidylserine (dihexadecanoyl, n-C16:0) -> CO2 + Phosphatidylethanolamine (dihexadecanoyl, n-C16:0)  (cytosol)
   Genes: WP_066984470.1

43. Phosphatidate phosphatase (n-C16:0), EC 3.1.3.4
   H2O + 1,2-dihexadecanoyl-sn-glycerol 3-phosphate -> 1,2-Diacyl-sn-glycerol (dihexadecanoyl, n-C16:0) + Phosphate  (cytosol)
   Genes: WP_066987910.1

44. Diacylglycerol kinase (n-C16:0), EC 2.7.1.107
   1,2-Diacyl-sn-glycerol (dihexadecanoyl, n-C16:0) + ATP -> ADP + H+ + 1,2-dihexadecanoyl-sn-glycerol 3-phosphate  (cytosol)
   Genes: WP_066979413.1

45. Acylphosphatase (C16:0)
   H2O + Hexadecanoyl-phosphate (n-C16:0) -> 2 H+ + Hexadecanoate (n-C16:0) + Phosphate  (cytosol)
   Genes: WP_066986393.1

46. 2-acyl-glycerophospho-ethanolamine acyltransferase (n-C16:0), EC 2.3.1.40
   2-Acyl-sn-glycero-3-phosphoethanolamine (n-C16:0) + ATP + Hexadecanoate (n-C16:0) -> AMP + Phosphatidylethanolamine (dihexadecanoyl, n-C16:0) + Diphosphate  (cytosol)
   Genes: WP_066980032.1

47. 2-acyl-glycerophospho-glycerol acyltransferase (n-C16:0)
   2-Acyl-sn-glycero-3-phosphoglycerol (n-C16:0) + ATP + Hexadecanoate (n-C16:0) -> AMP + Phosphatidylglycerol (dihexadecanoyl, n-C16:0) + Diphosphate  (cytosol)
   Genes: WP_066980032.1

48. Acyl-(acyl carrier protein):phosphate acyltransferase (C16:1)
   H+ + Cis-hexadec-9-enoyl-[acyl-carrier protein] (n-C16:1) + Phosphate -> Acyl carrier protein + Hexadecanoyl-phosphate (n-C16:1)  (cytosol)
   Genes: WP_083960635.1 or (WP_066988161.1 and WP_083960635.1)

49. Acyl-phosphate:glycerol-3-phosphate acyltransferase (C16:1)
   Glycerol 3-phosphate + Hexadecanoyl-phosphate (n-C16:1) -> 1-hexadec-9-enoyl-sn-glycerol 3-phosphate + H+ + Phosphate  (cytosol)
   Genes: WP_066976507.1

50. 1-hexadec-7-enoyl-sn-glycerol 3-phosphate O-acyltransferase (n-C16:1), EC 2.3.1.51
   1-hexadec-9-enoyl-sn-glycerol 3-phosphate + Cis-hexadec-9-enoyl-[acyl-carrier protein] (n-C16:1) -> Acyl carrier protein + 1,2-dihexadec-9-enoyl-sn-glycerol 3-phosphate  (cytosol)
   Genes: WP_066980163.1

51. CDP-diacylglycerol synthetase (n-C16:1), EC 2.7.7.41
   CTP + H+ + 1,2-dihexadec-9-enoyl-sn-glycerol 3-phosphate -> CDP-1,2-dihexadec-9-enoylglycerol + Diphosphate  (cytosol)
   Genes: WP_066981847.1

52. Phosphatidylglycerol synthase (n-C16:1), EC 2.7.8.5
   CDP-1,2-dihexadec-9-enoylglycerol + Glycerol 3-phosphate -> CMP + H+ + Phosphatidylglycerophosphate (dihexadec-9-enoyl, n-C16:1)  (cytosol)
   Genes: WP_066983210.1

53. Phosphatidylglycerol phosphate phosphatase (n-C16:1), EC 3.1.3.27
   H2O + Phosphatidylglycerophosphate (dihexadec-9-enoyl, n-C16:1) -> Phosphatidylglycerol (dihexadec-9-enoyl, n-C16:1) + Phosphate  (cytosol)
   Genes: WP_083960621.1

54. Phosphatidylserine syntase (n-C16:1), EC 2.7.8.8
   CDP-1,2-dihexadec-9-enoylglycerol + L-Serine -> CMP + H+ + Phosphatidylserine (dihexadec-9-enoyl, n-C16:1)  (cytosol)
   Genes: WP_066984612.1

55. Phosphatidylserine decarboxylase (n-C16:1), EC 4.1.1.65
   H+ + Phosphatidylserine (dihexadec-9-enoyl, n-C16:1) -> CO2 + Phosphatidylethanolamine (dihexadec-9enoyl, n-C16:1)  (cytosol)
   Genes: WP_066984470.1

56. Acylphosphatase (C16:1)
   H2O + Hexadecanoyl-phosphate (n-C16:1) -> 2 H+ + Hexadecenoate (n-C16:1) + Phosphate  (cytosol)
   Genes: WP_066986393.1

57. 2-acyl-glycerophospho-ethanolamine acyltransferase (n-C16:1)
   2-Acyl-sn-glycero-3-phosphoethanolamine (n-C16:1) + ATP + Hexadecenoate (n-C16:1) -> AMP + Phosphatidylethanolamine (dihexadec-9enoyl, n-C16:1) + Diphosphate  (cytosol)
   Genes: WP_066980032.1

58. 2-acyl-glycerophospho-glycerol acyltransferase (n-C16:1)
   2-Acyl-sn-glycero-3-phosphoglycerol (n-C16:1) + ATP + Hexadecenoate (n-C16:1) -> AMP + Phosphatidylglycerol (dihexadec-9-enoyl, n-C16:1) + Diphosphate  (cytosol)
   Genes: WP_066980032.1

59. Acyl-(acyl carrier protein):phosphate acyltransferase (C18:0)
   H+ + Octadecanoyl-ACP (n-C18:0ACP) + Phosphate -> Acyl carrier protein + Octadecanoyl-phosphate (n-C18:0)  (cytosol)
   Genes: WP_083960635.1 or (WP_066988161.1 and WP_083960635.1)

60. Acyl-phosphate:glycerol-3-phosphate acyltransferase (C18:0)
   Glycerol 3-phosphate + Octadecanoyl-phosphate (n-C18:0) -> 1-octadecanoyl-sn-glycerol 3-phosphate + H+ + Phosphate  (cytosol)
   Genes: WP_066976507.1

61. 1-octadecanoyl-sn-glycerol 3-phosphate O-acyltransferase (n-C18:0), EC 2.3.1.51
   1-octadecanoyl-sn-glycerol 3-phosphate + Octadecanoyl-ACP (n-C18:0ACP) -> Acyl carrier protein + 1,2-dioctadecanoyl-sn-glycerol 3-phosphate  (cytosol)
   Genes: WP_066980163.1

62. CDP-diacylglycerol synthetase (n-C18:0), EC 2.7.7.41
   CTP + H+ + 1,2-dioctadecanoyl-sn-glycerol 3-phosphate -> CDP-1,2-dioctadecanoylglycerol + Diphosphate  (cytosol)
   Genes: WP_066981847.1

63. Phosphatidylglycerol synthase (n-C18:0), EC 2.7.8.5
   CDP-1,2-dioctadecanoylglycerol + Glycerol 3-phosphate -> CMP + H+ + Phosphatidylglycerophosphate (dioctadecanoyl, n-C18:0)  (cytosol)
   Genes: WP_066983210.1

64. Phosphatidylglycerol phosphate phosphatase (n-C18:0), EC 3.1.3.27
   H2O + Phosphatidylglycerophosphate (dioctadecanoyl, n-C18:0) -> Phosphatidylglycerol (dioctadecanoyl, n-C18:0) + Phosphate  (cytosol)
   Genes: WP_083960621.1

65. Phosphatidylserine syntase (n-C18:0), EC 2.7.8.8
   CDP-1,2-dioctadecanoylglycerol + L-Serine -> CMP + H+ + Phosphatidylserine (dioctadecanoyl, n-C18:0)  (cytosol)
   Genes: WP_066984360.1 or WP_066984612.1

66. Phosphatidylserine decarboxylase (n-C18:0), EC 4.1.1.65
   H+ + Phosphatidylserine (dioctadecanoyl, n-C18:0) -> CO2 + Phosphatidylethanolamine (dioctadecanoyl, n-C18:0)  (cytosol)
   Genes: WP_066984470.1

67. Phosphatidate phosphatase (n-C18:0)
   H2O + 1,2-dioctadecanoyl-sn-glycerol 3-phosphate -> 1,2-Diacyl-sn-glycerol (dioctadecanoyl, n-C18:0) + Phosphate  (cytosol)

68. Diacylglycerol kinase (n-C18:0)
   1,2-Diacyl-sn-glycerol (dioctadecanoyl, n-C18:0) + ATP -> ADP + H+ + 1,2-dioctadecanoyl-sn-glycerol 3-phosphate  (cytosol)
   Genes: WP_066979413.1

69. Acylphosphatase (C18:0)
   H2O + Octadecanoyl-phosphate (n-C18:0) -> 2 H+ + Octadecanoate (n-C18:0) + Phosphate  (cytosol)
   Genes: WP_066986393.1

70. 2-acyl-glycerophospho-ethanolamine acyltransferase (n-C18:0), EC 2.3.1.40
   2-Acyl-sn-glycero-3-phosphoethanolamine (n-C18:0) + ATP + Octadecanoate (n-C18:0) -> AMP + Phosphatidylethanolamine (dioctadecanoyl, n-C18:0) + Diphosphate  (cytosol)
   Genes: WP_066980032.1

71. 2-acyl-glycerophospho-glycerol acyltransferase (n-C18:0)
   2-Acyl-sn-glycero-3-phosphoglycerol (n-C18:0) + ATP + Octadecanoate (n-C18:0) -> AMP + Phosphatidylglycerol (dioctadecanoyl, n-C18:0) + Diphosphate  (cytosol)
   Genes: WP_066980032.1

72. Acyl-(acyl carrier protein):phosphate acyltransferase (C18:1)
   H+ + Cis-octadec-11-enoyl-[acyl-carrier protein] (n-C18:1) + Phosphate -> Acyl carrier protein + Octadecanoyl-phosphate (n-C18:1)  (cytosol)
   Genes: WP_083960635.1 or (WP_066988161.1 and WP_083960635.1)

73. Acyl-phosphate:glycerol-3-phosphate acyltransferase (C18:1)
   Glycerol 3-phosphate + Octadecanoyl-phosphate (n-C18:1) -> 1-octadec-11-enoyl-sn-glycerol 3-phosphate + H+ + Phosphate  (cytosol)
   Genes: WP_066976507.1

74. 1-octadec-7-enoyl-sn-glycerol 3-phosphate O-acyltransferase (n-C18:1), EC 2.3.1.51
   1-octadec-11-enoyl-sn-glycerol 3-phosphate + Cis-octadec-11-enoyl-[acyl-carrier protein] (n-C18:1) -> Acyl carrier protein + 1,2-dioctadec-11-enoyl-sn-glycerol 3-phosphate  (cytosol)
   Genes: WP_066980163.1

75. CDP-diacylglycerol synthetase (n-C18:1), EC 2.7.7.41
   CTP + H+ + 1,2-dioctadec-11-enoyl-sn-glycerol 3-phosphate -> CDP-1,2-dioctadec-11-enoylglycerol + Diphosphate  (cytosol)
   Genes: WP_066981847.1

76. Phosphatidylglycerol synthase (n-C18:1), EC 2.7.8.5
   CDP-1,2-dioctadec-11-enoylglycerol + Glycerol 3-phosphate -> CMP + H+ + Phosphatidylglycerophosphate (dioctadec-11-enoyl, n-C18:1)  (cytosol)
   Genes: WP_066983210.1

77. Phosphatidylglycerol phosphate phosphatase (n-C18:1), EC 3.1.3.27
   H2O + Phosphatidylglycerophosphate (dioctadec-11-enoyl, n-C18:1) -> Phosphatidylglycerol (dioctadec-11-enoyl, n-C18:1) + Phosphate  (cytosol)
   Genes: WP_083960621.1

78. Phosphatidylserine syntase (n-C18:1), EC 2.7.8.8
   CDP-1,2-dioctadec-11-enoylglycerol + L-Serine -> CMP + H+ + Phosphatidylserine (dioctadec-11-enoyl, n-C18:1)  (cytosol)
   Genes: WP_066984612.1

79. Phosphatidylserine decarboxylase (n-C18:1), EC 4.1.1.65
   H+ + Phosphatidylserine (dioctadec-11-enoyl, n-C18:1) -> CO2 + Phosphatidylethanolamine (dioctadec-11-enoyl, n-C18:1)  (cytosol)
   Genes: WP_066984470.1

80. Phosphatidate phosphatase (n-C18:1)
   H2O + 1,2-dioctadec-11-enoyl-sn-glycerol 3-phosphate -> 1,2-Diacyl-sn-glycerol (dioctadec-11-enoyl, n-C18:1) + Phosphate  (cytosol)

81. Diacylglycerol kinase (n-C18:1)
   1,2-Diacyl-sn-glycerol (dioctadec-11-enoyl, n-C18:1) + ATP -> ADP + H+ + 1,2-dioctadec-11-enoyl-sn-glycerol 3-phosphate  (cytosol)
   Genes: WP_066979413.1

82. Acylphosphatase (C18:1)
   H2O + Octadecanoyl-phosphate (n-C18:1) -> 2 H+ + Octadecenoate (n-C18:1) + Phosphate  (cytosol)
   Genes: WP_066986393.1

83. 2-acyl-glycerophospho-ethanolamine acyltransferase (n-C18:1)
   2-Acyl-sn-glycero-3-phosphoethanolamine (n-C18:1) + ATP + Octadecenoate (n-C18:1) -> AMP + Phosphatidylethanolamine (dioctadec-11-enoyl, n-C18:1) + Diphosphate  (cytosol)
   Genes: WP_066980032.1

84. 2-acyl-glycerophospho-glycerol acyltransferase (n-C18:1)
   2-Acyl-sn-glycero-3-phosphoglycerol (n-C18:1) + ATP + Octadecenoate (n-C18:1) -> AMP + Phosphatidylglycerol (dioctadec-11-enoyl, n-C18:1) + Diphosphate  (cytosol)
   Genes: WP_066980032.1

85. Glycerol-3-phosphate dehydrogenase (NADP), EC 1.1.1.94
   Dihydroxyacetone phosphate + H+ + NADPH -> Glycerol 3-phosphate + NADP+  (cytosol)
   Genes: WP_066986984.1

86. Lysophospholipase L2 (2-acylglycerophosphotidate, n-C14:1), EC 3.1.1.5
   2-tetradec-7-enoyl-sn-glycerol 3-phosphate + H2O -> Glycerol 3-phosphate + 2 H+ + Tetradecenoate (n-C14:1)  (cytosol)

87. Lysophospholipase L2 (2-acylglycerophosphotidate, n-C16:1)
   2-hexadec-9-enoyl-sn-glycerol 3-phosphate + H2O -> Glycerol 3-phosphate + 2 H+ + Hexadecenoate (n-C16:1)  (cytosol)

88. Lysophospholipase L2 (2-acylglycerophosphoethanolamine, n-C16:1)
   2-Acyl-sn-glycero-3-phosphoethanolamine (n-C16:1) + H2O -> Sn-Glycero-3-phosphoethanolamine + H+ + Hexadecenoate (n-C16:1)  (cytosol)

89. Glycerophosphodiester phosphodiesterase (Glycerophosphoethanolamine), EC 3.1.4.46
   Sn-Glycero-3-phosphoethanolamine + H2O -> Ethanolamine + Glycerol 3-phosphate + H+  (cytosol)
   Genes: WP_083960658.1

90. Phosphatidylglycerol phosphate phosphatase (periplasm, n-C14:0), EC 3.1.3.27
   H2O + Phosphatidylglycerophosphate (didodecanoyl, n-C12:0) -> Phosphatidylglycerol (didodecanoyl, n-C12:0) + Phosphate  (periplasm)
   Genes: WP_083960621.1

91. Phospholipase A1 (phosphatidylglycerol, n-C12:0) (periplasm)
   H2O + Phosphatidylglycerol (didodecanoyl, n-C12:0) -> 2-Acyl-sn-glycero-3-phosphoglycerol (n-C12:0) + Dodecanoate (n-C12:0) + H+  (periplasm)

92. Phospholipase A2 (phosphatidylglycerol, n-C12:0) (periplasm)
   H2O + Phosphatidylglycerol (didodecanoyl, n-C12:0) -> 1-Acyl-sn-glycero-3-phosphoglycerol (n-C12:0) + Dodecanoate (n-C12:0) + H+  (periplasm)

93. Lysophospholipase L1 (2-acylglycerophosphoglycerol, n-C12:0) (periplasm)
   1-Acyl-sn-glycero-3-phosphoglycerol (n-C12:0) + H2O -> Dodecanoate (n-C12:0) + Glycerophosphoglycerol + H+  (periplasm)
   Genes: WP_066979905.1 or WP_066985375.1

94. Phosphatidylglycerol phosphate phosphatase (periplasm, n-C14:0)
   H2O + Phosphatidylglycerophosphate (ditetradecanoyl, n-C14:0) -> Phosphatidylglycerol (ditetradecanoyl, n-C14:0) + Phosphate  (periplasm)
   Genes: WP_083960621.1

95. Phospholipase A1 (phosphatidylglycerol, n-C14:0) (periplasm)
   H2O + Phosphatidylglycerol (ditetradecanoyl, n-C14:0) -> 2-Acyl-sn-glycero-3-phosphoglycerol (n-C14:0) + H+ + Tetradecanoate (n-C14:0)  (periplasm)

96. Phospholipase A2 (phosphatidylglycerol, n-C14:0) (periplasm)
   H2O + Phosphatidylglycerol (ditetradecanoyl, n-C14:0) -> 1-Acyl-sn-glycero-3-phosphoglycerol (n-C14:0) + H+ + Tetradecanoate (n-C14:0)  (periplasm)

97. Lysophospholipase L1 (2-acylglycerophosphoglycerol, n-C14:0) (periplasm)
   1-Acyl-sn-glycero-3-phosphoglycerol (n-C14:0) + H2O -> Glycerophosphoglycerol + H+ + Tetradecanoate (n-C14:0)  (periplasm)
   Genes: WP_066979905.1 or WP_066985375.1

98. Phosphatidylglycerol phosphate phosphatase (periplasm, n-C14:1)
   H2O + Phosphatidylglycerophosphate (ditetradec-7-enoyl, n-C14:1) -> Phosphatidylglycerol (ditetradec-7-enoyl, n-C14:1) + Phosphate  (periplasm)
   Genes: WP_083960621.1

99. Phospholipase A1 (phosphatidylglycerol, n-C14:1) (periplasm)
   H2O + Phosphatidylglycerol (ditetradec-7-enoyl, n-C14:1) -> 2-Acyl-sn-glycero-3-phosphoglycerol (n-C14:1) + H+ + Tetradecenoate (n-C14:1)  (periplasm)

100. Phospholipase A2 (phosphatidylglycerol, n-C14:1) (periplasm)
   H2O + Phosphatidylglycerol (ditetradec-7-enoyl, n-C14:1) -> 1-Acyl-sn-glycero-3-phosphoglycerol (n-C14:1) + H+ + Tetradecenoate (n-C14:1)  (periplasm)

101. Lysophospholipase L1 (2-acylglycerophosphoglycerol, n-C14:1) (periplasm)
   1-Acyl-sn-glycero-3-phosphoglycerol (n-C14:1) + H2O -> Glycerophosphoglycerol + H+ + Tetradecenoate (n-C14:1)  (periplasm)
   Genes: WP_066979905.1 or WP_066985375.1

102. Phosphatidylglycerol phosphate phosphatase (periplasm, n-C16:0), EC 3.1.3.27
   H2O + Phosphatidylglycerophosphate (dihexadecanoyl, n-C16:0) -> Phosphatidylglycerol (dihexadecanoyl, n-C16:0) + Phosphate  (periplasm)
   Genes: WP_083960621.1

103. Phospholipase A1 (phosphatidylglycerol, n-C16:0) (periplasm)
   H2O + Phosphatidylglycerol (dihexadecanoyl, n-C16:0) -> 2-Acyl-sn-glycero-3-phosphoglycerol (n-C16:0) + H+ + Hexadecanoate (n-C16:0)  (periplasm)

104. Phospholipase A2 (phosphatidylglycerol, n-C16:0) (periplasm)
   H2O + Phosphatidylglycerol (dihexadecanoyl, n-C16:0) -> 1-Acyl-sn-glycero-3-phosphoglycerol (n-C16:0) + H+ + Hexadecanoate (n-C16:0)  (periplasm)

105. Lysophospholipase L1 (2-acylglycerophosphoglycerol, n-C16:0) (periplasm)
   1-Acyl-sn-glycero-3-phosphoglycerol (n-C16:0) + H2O -> Glycerophosphoglycerol + H+ + Hexadecanoate (n-C16:0)  (periplasm)
   Genes: WP_066979905.1 or WP_066985375.1

106. Phosphatidylglycerol phosphate phosphatase (periplasm, n-C16:1), EC 3.1.3.27
   H2O + Phosphatidylglycerophosphate (dihexadec-9-enoyl, n-C16:1) -> Phosphatidylglycerol (dihexadec-9-enoyl, n-C16:1) + Phosphate  (periplasm)
   Genes: WP_083960621.1

107. Phospholipase A1 (phosphatidylglycerol, n-C16:1) (periplasm)
   H2O + Phosphatidylglycerol (dihexadec-9-enoyl, n-C16:1) -> 2-Acyl-sn-glycero-3-phosphoglycerol (n-C16:1) + H+ + Hexadecenoate (n-C16:1)  (periplasm)

108. Phospholipase A2 (phosphatidylglycerol, n-C16:1) (periplasm)
   H2O + Phosphatidylglycerol (dihexadec-9-enoyl, n-C16:1) -> 1-Acyl-sn-glycero-3-phosphoglycerol (n-C16:1) + H+ + Hexadecenoate (n-C16:1)  (periplasm)

109. Lysophospholipase L1 (2-acylglycerophosphoglycerol, n-C16:1) (periplasm)
   1-Acyl-sn-glycero-3-phosphoglycerol (n-C16:1) + H2O -> Glycerophosphoglycerol + H+ + Hexadecenoate (n-C16:1)  (periplasm)
   Genes: WP_066979905.1 or WP_066985375.1

110. Phosphatidylglycerol phosphate phosphatase (periplasm, n-C18:0), EC 3.1.3.27
   H2O + Phosphatidylglycerophosphate (dioctadecanoyl, n-C18:0) -> Phosphatidylglycerol (dioctadecanoyl, n-C18:0) + Phosphate  (periplasm)
   Genes: WP_083960621.1

111. Phospholipase A1 (phosphatidylglycerol, n-C18:0) (periplasm)
   H2O + Phosphatidylglycerol (dioctadecanoyl, n-C18:0) -> 2-Acyl-sn-glycero-3-phosphoglycerol (n-C18:0) + H+ + Octadecanoate (n-C18:0)  (periplasm)

112. Phospholipase A2 (phosphatidylglycerol, n-C18:0) (periplasm)
   H2O + Phosphatidylglycerol (dioctadecanoyl, n-C18:0) -> 1-Acyl-sn-glycero-3-phosphoglycerol (n-C18:0) + H+ + Octadecanoate (n-C18:0)  (periplasm)

113. Lysophospholipase L1 (2-acylglycerophosphoglycerol, n-C18:0) (periplasm)
   1-Acyl-sn-glycero-3-phosphoglycerol (n-C18:0) + H2O -> Glycerophosphoglycerol + H+ + Octadecanoate (n-C18:0)  (periplasm)
   Genes: WP_066979905.1 or WP_066985375.1

114. Phosphatidylglycerol phosphate phosphatase (periplasm, n-C18:1), EC 3.1.3.27
   H2O + Phosphatidylglycerophosphate (dioctadec-11-enoyl, n-C18:1) -> Phosphatidylglycerol (dioctadec-11-enoyl, n-C18:1) + Phosphate  (periplasm)
   Genes: WP_083960621.1

115. Phospholipase A1 (phosphatidylglycerol, n-C18:1) (periplasm)
   H2O + Phosphatidylglycerol (dioctadec-11-enoyl, n-C18:1) -> 2-Acyl-sn-glycero-3-phosphoglycerol (n-C18:1) + H+ + Octadecenoate (n-C18:1)  (periplasm)

116. Phospholipase A2 (phosphatidylglycerol, n-C18:1) (periplasm)
   H2O + Phosphatidylglycerol (dioctadec-11-enoyl, n-C18:1) -> 1-Acyl-sn-glycero-3-phosphoglycerol (n-C18:1) + H+ + Octadecenoate (n-C18:1)  (periplasm)

117. Lysophospholipase L1 (2-acylglycerophosphoglycerol, n-C18:1) (periplasm)
   1-Acyl-sn-glycero-3-phosphoglycerol (n-C18:1) + H2O -> Glycerophosphoglycerol + H+ + Octadecenoate (n-C18:1)  (periplasm)
   Genes: WP_066979905.1 or WP_066985375.1

118. Phospholipase A1 (phosphatidate, n-C14:1) (periplasm), EC 3.1.1.32
   H2O + 1,2-ditetradec-7-enoyl-sn-glycerol 3-phosphate -> 2-tetradec-7-enoyl-sn-glycerol 3-phosphate + Tetradecenoate (n-C14:1)  (periplasm)

119. Phospholipase A1 (phosphatidate, n-C16:1) (periplasm)
   H2O + 1,2-dihexadec-9-enoyl-sn-glycerol 3-phosphate -> 2-hexadec-9-enoyl-sn-glycerol 3-phosphate + Hexadecenoate (n-C16:1)  (periplasm)

120. Phospholipase A1 (phosphatidylethanolamine, n-C12:0) (periplasm)
   H2O + Phosphatidylethanolamine (didodecanoyl, n-C12:0) -> 2-Acyl-sn-glycero-3-phosphoethanolamine (n-C12:0) + Dodecanoate (n-C12:0) + H+  (periplasm)

121. Phospholipase A1 (phosphatidylethanolamine, n-C14:0) (periplasm)
   H2O + Phosphatidylethanolamine (ditetradecanoyl, n-C14:0) -> 2-Acyl-sn-glycero-3-phosphoethanolamine (n-C14:0) + H+ + Tetradecanoate (n-C14:0)  (periplasm)

122. Phospholipase A1 (phosphatidylethanolamine, n-C14:1) (periplasm)
   H2O + Phosphatidylethanolamine (ditetradec-7-enoyl, n-C14:1) -> 2-Acyl-sn-glycero-3-phosphoethanolamine (n-C14:1) + H+ + Tetradecenoate (n-C14:1)  (periplasm)

123. Phospholipase A1 (phosphatidylethanolamine, n-C16:0) (periplasm), EC 3.1.1.32
   H2O + Phosphatidylethanolamine (dihexadecanoyl, n-C16:0) -> 2-Acyl-sn-glycero-3-phosphoethanolamine (n-C16:0) + H+ + Hexadecanoate (n-C16:0)  (periplasm)

124. Phospholipase A1 (phosphatidylethanolamine, n-C16:1) (periplasm)
   H2O + Phosphatidylethanolamine (dihexadec-9enoyl, n-C16:1) -> 2-Acyl-sn-glycero-3-phosphoethanolamine (n-C16:1) + H+ + Hexadecenoate (n-C16:1)  (periplasm)

125. Phospholipase A1 (phosphatidylethanolamine, n-C18:0) (periplasm), EC 3.1.1.32
   H2O + Phosphatidylethanolamine (dioctadecanoyl, n-C18:0) -> 2-Acyl-sn-glycero-3-phosphoethanolamine (n-C18:0) + H+ + Octadecanoate (n-C18:0)  (periplasm)

126. Phospholipase A1 (phosphatidylethanolamine, n-C18:1) (periplasm)
   H2O + Phosphatidylethanolamine (dioctadec-11-enoyl, n-C18:1) -> 2-Acyl-sn-glycero-3-phosphoethanolamine (n-C18:1) + H+ + Octadecenoate (n-C18:1)  (periplasm)

127. Phospholipase A2 (phosphatidate, n-C12:0) (periplasm), EC 3.1.1.4
   H2O + 1,2-didodecanoyl-sn-glycerol 3-phosphate -> 1-dodecanoyl-sn-glycerol 3-phosphate + Dodecanoate (n-C12:0) + H+  (periplasm)

128. Lysophospholipase L1 (2-acylglycerophosphotidate, n-C12:0) (periplasm), EC 3.1.1.5
   1-dodecanoyl-sn-glycerol 3-phosphate + H2O -> Dodecanoate (n-C12:0) + Glycerol 3-phosphate + H+  (periplasm)
   Genes: WP_066979905.1 or WP_066985375.1

129. Phospholipase A2 (phosphatidate, n-C14:0) (periplasm), EC 3.1.1.4
   H2O + 1,2-ditetradecanoyl-sn-glycerol 3-phosphate -> 1-tetradecanoyl-sn-glycerol 3-phosphate + H+ + Tetradecanoate (n-C14:0)  (periplasm)

130. Lysophospholipase L1 (2-acylglycerophosphotidate, n-C14:0) (periplasm), EC 3.1.1.5
   1-tetradecanoyl-sn-glycerol 3-phosphate + H2O -> Glycerol 3-phosphate + H+ + Tetradecanoate (n-C14:0)  (periplasm)
   Genes: WP_066979905.1 or WP_066985375.1

131. Phospholipase A2 (phosphatidate, n-C16:0) (periplasm), EC 3.1.1.4
   H2O + 1,2-dihexadecanoyl-sn-glycerol 3-phosphate -> 1-hexadecanoyl-sn-glycerol 3-phosphate + H+ + Hexadecanoate (n-C16:0)  (periplasm)

132. Lysophospholipase L1 (2-acylglycerophosphotidate, n-C16:0) (periplasm), EC 3.1.1.5
   1-hexadecanoyl-sn-glycerol 3-phosphate + H2O -> Glycerol 3-phosphate + H+ + Hexadecanoate (n-C16:0)  (periplasm)
   Genes: WP_066979905.1 or WP_066985375.1

133. Phospholipase A2 (phosphatidate, n-C18:0) (periplasm), EC 3.1.1.4
   H2O + 1,2-dioctadecanoyl-sn-glycerol 3-phosphate -> 1-octadecanoyl-sn-glycerol 3-phosphate + H+ + Octadecanoate (n-C18:0)  (periplasm)

134. Lysophospholipase L1 (2-acylglycerophosphotidate, n-C18:0) (periplasm), EC 3.1.1.5
   1-octadecanoyl-sn-glycerol 3-phosphate + H2O -> Glycerol 3-phosphate + H+ + Octadecanoate (n-C18:0)  (periplasm)
   Genes: WP_066979905.1 or WP_066985375.1

135. Phospholipase A2 (phosphatidate, n-C18:1) (periplasm)
   H2O + 1,2-dioctadec-11-enoyl-sn-glycerol 3-phosphate -> 1-octadec-11-enoyl-sn-glycerol 3-phosphate + H+ + Octadecenoate (n-C18:1)  (periplasm)

136. Lysophospholipase L1 (2-acylglycerophosphotidate, n-C18:1) (periplasm)
   1-octadec-11-enoyl-sn-glycerol 3-phosphate + H2O -> Glycerol 3-phosphate + H+ + Octadecenoate (n-C18:1)  (periplasm)
   Genes: WP_066979905.1 or WP_066985375.1

137. Phospholipase A2 (phosphatidylethanolamine, n-C12:0) (periplasm)
   H2O + Phosphatidylethanolamine (didodecanoyl, n-C12:0) -> 1-Acyl-sn-glycero-3-phosphoethanolamine (n-C12:0) + Dodecanoate (n-C12:0) + H+  (periplasm)

138. Lysophospholipase L1 (2-acylglycerophosphoethanolamine, n-C12:0) (periplasm)
   1-Acyl-sn-glycero-3-phosphoethanolamine (n-C12:0) + H2O -> Dodecanoate (n-C12:0) + Sn-Glycero-3-phosphoethanolamine + H+  (periplasm)
   Genes: WP_066979905.1 or WP_066985375.1

139. Phospholipase A2 (phosphatidylethanolamine, n-C16:0) (periplasm)
   H2O + Phosphatidylethanolamine (dihexadecanoyl, n-C16:0) -> 1-Acyl-sn-glycero-3-phosphoethanolamine (n-C16:0) + H+ + Hexadecanoate (n-C16:0)  (periplasm)

140. Lysophospholipase L1 (2-acylglycerophosphoethanolamine, n-C16:0) (periplasm)
   1-Acyl-sn-glycero-3-phosphoethanolamine (n-C16:0) + H2O -> Sn-Glycero-3-phosphoethanolamine + H+ + Hexadecanoate (n-C16:0)  (periplasm)
   Genes: WP_066979905.1 or WP_066985375.1

141. Phospholipase A2 (phosphatidylethanolamine, n-C18:0) (periplasm)
   H2O + Phosphatidylethanolamine (dioctadecanoyl, n-C18:0) -> 1-Acyl-sn-glycero-3-phosphoethanolamine (n-C18:0) + H+ + Octadecanoate (n-C18:0)  (periplasm)

142. Lysophospholipase L1 (2-acylglycerophosphoethanolamine, n-C18:0) (periplasm)
   1-Acyl-sn-glycero-3-phosphoethanolamine (n-C18:0) + H2O -> Sn-Glycero-3-phosphoethanolamine + H+ + Octadecanoate (n-C18:0)  (periplasm)
   Genes: WP_066979905.1 or WP_066985375.1

143. Phospholipase A2 (phosphatidylethanolamine, n-C18:1) (periplasm)
   H2O + Phosphatidylethanolamine (dioctadec-11-enoyl, n-C18:1) -> 1-Acyl-sn-glycero-3-phosphoethanolamine (n-C18:1) + H+ + Octadecenoate (n-C18:1)  (periplasm)

144. Lysophospholipase L1 (2-acylglycerophosphoethanolamine, n-C18:1) (periplasm)
   1-Acyl-sn-glycero-3-phosphoethanolamine (n-C18:1) + H2O -> Sn-Glycero-3-phosphoethanolamine + H+ + Octadecenoate (n-C18:1)  (periplasm)
   Genes: WP_066979905.1 or WP_066985375.1